Path2Models BMID000000140894: Pentose phosphate pathway
Organism: Ignisphaera aggregans (strain DSM 17230 / JCM 13409 / AQ1.S1)
23 reactions and 31 genes.
The model assigns no subsystems; reactions are grouped by the KEGG pathway of their KEGG reaction, so a group may be only a fragment of its pathway. Arrows are two-way because the pipeline did not curate directions.

reaction | equation | compartment | EC | gene rule | PMID
D-fructose-1,6-bisphosphate D-glyceraldehyde-3-phosphate-lyase (glycerone-phosphate-forming) | D-fructofuranose 1,6-bisphosphate(4-) ⇌ D-glyceraldehyde 3-phosphate + glycerone phosphate | intracellular | 4.1.2.13 | Igag_0116 or Igag_0411 or MetaCyc_GHAH_428_MONOMER | -
D-glyceraldehyde 3-phosphate:NADP+ oxidoreductase | H2O + NADP(+) + D-glyceraldehyde 3-phosphate ⇌ 2 H(+) + 3-phospho-D-glycerate + NADPH | intracellular | 1.2.1.9 | Igag_1780 or Igag_1482 or MetaCyc_GHAH_1822_MONOMER | -
2-deoxy-D-ribose-5-phosphate acetaldehyde-lyase (D-glyceraldehyde-3-phosphate-forming) | D-glyceraldehyde 3-phosphate + acetaldehyde ⇌ 2-deoxy-D-ribofuranose 5-phosphate(2-) | intracellular | 4.1.2.4 | Igag_1077 or MetaCyc_GHAH_1097_MONOMER | -
R02750 | H(+) + 2-deoxy-D-ribofuranose 5-phosphate(2-) + ADP ⇌ ATP + Deoxyribose | intracellular | 2.7.1.15 | Igag_0259 or Igag_0412 or Igag_1635 | -
Sedoheptulose-7-phosphate:D-glyceraldehyde-3-phosphate glycolaldehyde transferase | sedoheptulose 7-phosphate(2-) + D-glyceraldehyde 3-phosphate ⇌ D-xylulose 5-phosphate(2-) + D-ribose 5-phosphate | intracellular | 2.2.1.1 | Igag_1729 or Igag_1730 or MetaCyc_GHAH_1771_MONOMER or MetaCyc_GHAH_1772_MONOMER | -
ATP:D-ribose-5-phosphate diphosphotransferase | H(+) + AMP + 5-phosphoribosyl diphosphate ⇌ ATP + D-ribose 5-phosphate | intracellular | 2.7.6.1 | Igag_0008 or MetaCyc_GHAH_9_MONOMER | -
ATP:D-ribose 5-phosphotransferase | H(+) + ADP + D-ribose 5-phosphate ⇌ ATP + beta-D-ribose | intracellular | 2.7.1.15 | Igag_0259 or Igag_0412 or Igag_1635 | -
D-ribose-5-phosphate aldose-ketose-isomerase | D-ribulose 5-phosphate(2-) ⇌ D-ribose 5-phosphate | intracellular | 5.3.1.20, 5.3.1.6 | Igag_0051 or Igag_1709 or MetaCyc_GHAH_56_MONOMER or MetaCyc_GHAH_1751_MONOMER | -
D-Ribose 1,5-phosphomutase | alpha-D-ribose 1-phosphate(2-) ⇌ D-ribose 5-phosphate | intracellular | 5.4.2.2, 5.4.2.7 | Igag_1229 | -
D-Fructose 6-phosphate:D-glyceraldehyde-3-phosphate glycolaldehyde transferase | D-xylulose 5-phosphate(2-) + D-erythrose 4-phosphate(2-) ⇌ D-glyceraldehyde 3-phosphate + beta-D-fructofuranose 6-phosphate(2-) | intracellular | 2.2.1.1 | Igag_1729 or Igag_1730 or MetaCyc_GHAH_1771_MONOMER or MetaCyc_GHAH_1772_MONOMER | -
D-Fructose-1,6-bisphosphate 1-phosphohydrolase | H2O + D-fructofuranose 1,6-bisphosphate(4-) ⇌ beta-D-fructofuranose 6-phosphate(2-) + phosphate | intracellular | 3.1.3.11 | Igag_0116 or MetaCyc_GHAH_126_MONOMER | -
alpha-D-Glucose 6-phosphate ketol-isomerase | beta-D-fructofuranose 6-phosphate(2-) ⇌ alpha-D-glucose 6-phosphate(2-) | intracellular | 5.3.1.9 | Igag_1540 | -
alpha-D-Glucose 6-phosphate ketol-isomerase | alpha-D-glucose 6-phosphate(2-) ⇌ beta-D-glucose 6-phosphate(2-) | intracellular | 5.1.3.15, 5.3.1.9 | Igag_1540 | -
D-arabino-hex-3-ulose-6-phosphate isomerase | beta-D-fructofuranose 6-phosphate(2-) ⇌ D-arabino-hex-3-ulose 6-phosphate(2-) | intracellular | 5.3.1.27 | Igag_1421 or MetaCyc_GHAH_1459_MONOMER | -
D-arabino-hex-3-ulose-6-phosphate formaldehyde-lyase (D-ribulose-5-phosphate-forming) | D-ribulose 5-phosphate(2-) + formaldehyde ⇌ D-arabino-hex-3-ulose 6-phosphate(2-) | intracellular | 4.1.2.-, 4.1.2.43 | Igag_1921 | -
ATP:D-fructose-6-phosphate 1-phosphotransferase | H(+) + D-fructofuranose 1,6-bisphosphate(4-) + ADP ⇌ ATP + beta-D-fructofuranose 6-phosphate(2-) | intracellular | 2.7.1.11 | Igag_0116 | -
ADP:D-fructose-6-phosphate 1-phosphotransferase | H(+) + AMP + D-fructofuranose 1,6-bisphosphate(4-) ⇌ ADP + beta-D-fructofuranose 6-phosphate(2-) | intracellular | 2.7.1.146 | Igag_0116 | -
ATP:(R)-glycerate 2-phosphotransferase | H(+) + 2-phospho-D-glycerate + ADP ⇌ D-glycerate + ATP | intracellular | 2.7.1.165, 2.7.1.31 | Igag_0369 or MetaCyc_GHAH_385_MONOMER | -
D-Glucono-1,5-lactone lactonohydrolase | H2O + D-glucono-1,5-lactone ⇌ H(+) + D-gluconate | intracellular | 3.1.1.17 | - | -
D-gluconate hydro-lyase (2-dehydro-3-deoxy-D-gluconate-forming) | H2O + 2-dehydro-3-deoxy-D-gluconate ⇌ D-gluconate | intracellular | 4.2.1.39 | - | -
6-phospho-D-gluconate:NADP+ 2-oxidoreductase (decarboxylating) | CO(2) + D-ribulose 5-phosphate(2-) + NADPH ⇌ 6-phosphonatooxy-D-gluconate + NADP(+) | intracellular | 1.1.1.-, 1.1.1.44 | MetaCyc_GHAH_533_MONOMER | -
beta-D-Glucose:NADP+ 1-oxoreductase | H(+) + D-glucono-1,5-lactone + NADPH ⇌ beta-D-glucose + NADP(+) | intracellular | 1.1.1.119, 1.1.1.47 | MetaCyc_GHAH_328_MONOMER | -
R08570 | pyruvate + D-glyceraldehyde ⇌ 2-dehydro-3-deoxy-D-gluconate | intracellular | 4.1.2.-, 4.1.2.14, 4.1.2.21 | - | -

Genes: Igag_0116, Igag_0411, MetaCyc_GHAH_428_MONOMER, MetaCyc_GHAH_126_MONOMER, Igag_1540, Igag_1780, Igag_1482, MetaCyc_GHAH_1822_MONOMER, Igag_0259, Igag_0412, Igag_1635, Igag_1077, MetaCyc_GHAH_1097_MONOMER, Igag_0008, MetaCyc_GHAH_9_MONOMER, Igag_1729, Igag_1730, MetaCyc_GHAH_1771_MONOMER, MetaCyc_GHAH_1772_MONOMER, Igag_0051, Igag_1709, MetaCyc_GHAH_56_MONOMER, MetaCyc_GHAH_1751_MONOMER, Igag_1229, Igag_0369, MetaCyc_GHAH_385_MONOMER, Igag_1921, Igag_1421, MetaCyc_GHAH_1459_MONOMER, MetaCyc_GHAH_533_MONOMER, MetaCyc_GHAH_328_MONOMER